Organism: Myotis lucifugus. Proteins placed by automatic annotation (unreviewed entries).

Sub-pathway: (R)-mevalonate from acetyl-CoA
Step 2 of 3: hydroxymethylglutaryl-CoA synthase (EC 2.3.3.10). Genes: HMGCS2 (G1NZ59), HMGCS1 (G1NZT3)
  acetoacetyl-CoA + acetyl-CoA + H2O = (3S)-3-hydroxy-3-methylglutaryl-CoA + CoA + H(+) [RHEA:10188]
Step 3 of 3: hydroxymethylglutaryl-CoA reductase (NADPH) (EC 1.1.1.34). Genes: HMGCR (G1P1Z0)
  (R)-mevalonate + 2 NADP(+) + CoA = (3S)-3-hydroxy-3-methylglutaryl-CoA + 2 NADPH + 2 H(+) [RHEA:15989]

Pathway: (R)-mevalonate biosynthesis (metabolic intermediate biosynthesis) in Myotis lucifugus.
